Glycolate biosynthesis in Sphingobium yanoikuyae ATCC 51230

Class: Organic acid metabolism. Proteins placed by automatic annotation (unreviewed entries).

Sub-pathway: glycolate from 2-phosphoglycolate
Step 1 of 1: phosphoglycolate phosphatase (EC 3.1.3.18). Genes: HMPREF9718_03552 (K9CNQ3)
  2-phosphoglycolate + H2O = glycolate + phosphate [RHEA:14369]
